Polypeptide chain elongation in Zunongwangia profunda SM-A87

Class: Protein biosynthesis. Proteins placed by automatic annotation (unreviewed entries).

Other members. Genes: efp (ZPR_2367, D5BD11)
